# Glycine, serine and threonine metabolism - Bythopirellula goksoeyrii
KEGG pathway bgok00260
Organism: Bythopirellula goksoeyrii (Prokaryotes > Bacteria > Planctomycetota > Bythopirellula)
The steps and any description are KEGG's general ones. This genome's genes are matched to them by orthology.
Class: Metabolism > Amino acid metabolism

[Threonine biosynthesis, aspartate => homoserine => threonine (module M00018, complete in this genome)]
1) L-Aspartate => 4-Phospho-L-aspartate. ATP + L-Aspartate <=> ADP + 4-Phospho-L-aspartate (R00480, EC 2.7.2.4). Catalysed by aspartate kinase: lysC (Pr1d_15900).
2) 4-Phospho-L-aspartate => L-Aspartate 4-semialdehyde. L-Aspartate 4-semialdehyde + Orthophosphate + NADP+ <=> 4-Phospho-L-aspartate + NADPH + H+ (R02291, EC 1.2.1.11). Catalysed by aspartate-semialdehyde dehydrogenase: asd (Pr1d_03720).
3) L-Aspartate 4-semialdehyde <=> L-Homoserine. L-Homoserine + NAD+ <=> L-Aspartate 4-semialdehyde + NADH + H+ (R01773, EC 1.1.1.3). Catalysed by homoserine dehydrogenase: hom (Pr1d_15880). Alternatively: L-Homoserine + NADP+ <=> L-Aspartate 4-semialdehyde + NADPH + H+ (R01775, EC 1.1.1.3). Catalysed by homoserine dehydrogenase: hom.
4) L-Homoserine => O-Phospho-L-homoserine. ATP + L-Homoserine <=> ADP + O-Phospho-L-homoserine (R01771, EC 2.7.1.39). Catalysed by homoserine kinase type II: Pr1d_24370.
5) O-Phospho-L-homoserine => L-Threonine. O-Phospho-L-homoserine + H2O <=> L-Threonine + Orthophosphate (R01466, EC 4.2.3.1). Catalysed by threonine synthase: thrC_1 (Pr1d_43490), thrC_2 (Pr1d_46010).

[Ectoine biosynthesis, aspartate => ectoine (module M00033, complete in this genome)]
1) L-Aspartate => 4-Phospho-L-aspartate. Reaction R00480 (lysC), as in step 1 of module M00018.
2) 4-Phospho-L-aspartate => L-Aspartate 4-semialdehyde. Reaction R02291 (asd), as in step 2 of module M00018.
3) L-Aspartate 4-semialdehyde => L-2,4-Diaminobutanoate. L-Glutamate + L-Aspartate 4-semialdehyde <=> 2-Oxoglutarate + L-2,4-Diaminobutanoate (R06977, EC 2.6.1.76). Catalysed by diaminobutyrate-2-oxoglutarate transaminase: ectB (Pr1d_47690).
4) L-2,4-Diaminobutanoate => N(gamma)-Acetyldiaminobutyrate. L-2,4-Diaminobutanoate + Acetyl-CoA <=> N(gamma)-Acetyldiaminobutyrate + CoA (R06978, EC 2.3.1.178). Catalysed by L-2,4-diaminobutyric acid acetyltransferase: ectA (Pr1d_47680).
5) N(gamma)-Acetyldiaminobutyrate => Ectoine. N(gamma)-Acetyldiaminobutyrate <=> H2O + Ectoine (R06979, EC 4.2.1.108). Catalysed by L-ectoine synthase: ectC (Pr1d_47700).

[Glycine cleavage system (module M00621, complete in this genome)]
1) Glycine + Lipoylprotein <=> [Protein]-S8-aminomethyldihydrolipoyllysine + CO2 (R03425, EC 1.4.4.2). Catalysed by glycine cleavage system P protein (glycine dehydrogenase) subunit 1: gcvPA (Pr1d_44460); glycine cleavage system P protein (glycine dehydrogenase) subunit 2: gcvPB (Pr1d_44470).
2) [Protein]-S8-aminomethyldihydrolipoyllysine + Tetrahydrofolate <=> Dihydrolipoylprotein + 5,10-Methylenetetrahydrofolate + Ammonia (R04125, EC 2.1.2.10). Catalysed by glycine cleavage system T protein (aminomethyltransferase): gcvT (Pr1d_44440).
3) Dihydrolipoylprotein => Lipoylprotein. Dihydrolipoylprotein + NAD+ <=> Lipoylprotein + NADH + H+ (R03815, EC 1.8.1.4). Catalysed by dihydrolipoyl dehydrogenase: lpdA (Pr1d_51490).
4) From the substrate of step 2: Glycine + Tetrahydrofolate => Ammonia + 5,10-Methylenetetrahydrofolate. Glycine + Tetrahydrofolate + NAD+ <=> 5,10-Methylenetetrahydrofolate + Ammonia + CO2 + NADH + H+ (R01221, EC 1.4.1.27). Catalysed by glycine cleavage system P protein (glycine dehydrogenase) subunit 1: gcvPA; glycine cleavage system P protein (glycine dehydrogenase) subunit 2: gcvPB; dihydrolipoyl dehydrogenase: lpdA; glycine cleavage system T protein (aminomethyltransferase): gcvT; glycine cleavage system H protein: gcvH (Pr1d_44450).

[Betaine degradation, bacteria, betaine => pyruvate (module M00975, partly present)]
1) Betaine => N,N-Dimethylglycine. Reaction R13016. No gene is listed for this step.
2) N,N-Dimethylglycine => Sarcosine. Reaction R01564 or R01565 or R13028. No gene is listed for this step.
3) Sarcosine => Glycine. Sarcosine + H2O + Oxygen <=> Glycine + Formaldehyde + Hydrogen peroxide (R00610, EC 1.5.3.1). Catalysed by sarcosine oxidase: soxA (Pr1d_13650).
4) Glycine <=> L-Serine. 5,10-Methylenetetrahydrofolate + Glycine + H2O <=> Tetrahydrofolate + L-Serine (R00945, EC 2.1.2.1). Catalysed by glycine hydroxymethyltransferase: glyA (Pr1d_48220).
5) L-Serine => Pyruvate. L-Serine <=> Pyruvate + Ammonia (R00220, EC 4.3.1.17). Catalysed by L-serine dehydratase: sdaA_1 (Pr1d_00840), sdaA_2 (Pr1d_11950).

[Serine biosynthesis, glycerate-3P => serine (module M00020, partly present)]
1) 3-Phospho-D-glycerate <=> 3-Phosphonooxypyruvate. 3-Phospho-D-glycerate + NAD+ <=> 3-Phosphonooxypyruvate + NADH + H+ (R01513, EC 1.1.1.95). Catalysed by D-3-phosphoglycerate dehydrogenase / 2-oxoglutarate reductase: serA (Pr1d_01050).
2) 3-Phosphonooxypyruvate <=> O-Phospho-L-serine. O-Phospho-L-serine + 2-Oxoglutarate <=> 3-Phosphonooxypyruvate + L-Glutamate (R04173, EC 2.6.1.52). Catalysed by phosphoserine aminotransferase: serC (Pr1d_01060).
3) O-Phospho-L-serine => L-Serine. Reaction R00582. No gene is listed for this step.

[Further reactions]
  Ectoine => 5-Hydroxyectoine. Ectoine + 2-Oxoglutarate + Oxygen <=> 5-Hydroxyectoine + Succinate + CO2 (R08050, EC 1.14.11.55). Catalysed by ectoine hydroxylase: Pr1d_47710.
  L-Threonine <=> Glycine. L-Threonine <=> Glycine + Acetaldehyde (R00751, EC 4.1.2.48). Catalysed by threonine aldolase: ltaA_1 (Pr1d_04300), ltaA_2 (Pr1d_24360).
  Glycine <=> L-2-Amino-3-oxobutanoic acid. Acetyl-CoA + Glycine <=> CoA + L-2-Amino-3-oxobutanoic acid (R00371, EC 2.3.1.29). Catalysed by glycine C-acetyltransferase: kbl_1 (Pr1d_11960), Pr1d_12010, kbl_2 (Pr1d_36020), bioF (Pr1d_50980).
  Glycine <=> Glyoxylate. Glycine + 2-Oxoglutarate <=> Glyoxylate + L-Glutamate (R00372, EC 2.6.1.44). Catalysed by alanine-glyoxylate transaminase / serine-glyoxylate transaminase / serine-pyruvate transaminase: pucG (Pr1d_53420).
  Glycine <=> L-Allothreonine. L-Allothreonine <=> Glycine + Acetaldehyde (R06171, EC 4.1.2.48). Catalysed by threonine aldolase: ltaA_1, ltaA_2.
  L-Threonine => L-2-Amino-3-oxobutanoic acid. L-Threonine + NAD+ <=> L-2-Amino-3-oxobutanoic acid + NADH + H+ (R01465, EC 1.1.1.103). Catalysed by threonine 3-dehydrogenase: tdh_1 (Pr1d_11970), tdh_2 (Pr1d_36030).
  L-Serine <=> Hydroxypyruvate. L-Serine + Pyruvate <=> Hydroxypyruvate + L-Alanine (R00585, EC 2.6.1.51). Catalysed by alanine-glyoxylate transaminase / serine-glyoxylate transaminase / serine-pyruvate transaminase: pucG.
  L-Serine <=> Glycine. L-Serine + Glyoxylate <=> Hydroxypyruvate + Glycine (R00588, EC 2.6.1.45). Catalysed by alanine-glyoxylate transaminase / serine-glyoxylate transaminase / serine-pyruvate transaminase: pucG.
  L-Serine => Phosphatidylserine. CDP-diacylglycerol + L-Serine <=> CMP + Phosphatidylserine (R01800, EC 2.7.8.8). Catalysed by CDP-diacylglycerol---serine O-phosphatidyltransferase: Pr1d_39190.
  L-Serine => L-Tryptophan. L-Serine + Indoleglycerol phosphate <=> L-Tryptophan + D-Glyceraldehyde 3-phosphate + H2O (R02722, EC 4.2.1.20). Catalysed by tryptophan synthase alpha chain: trpA (Pr1d_46570); tryptophan synthase beta chain: trpB (Pr1d_46560).
  D-Glycerate <=> Hydroxypyruvate. D-Glycerate + NAD+ <=> Hydroxypyruvate + NADH + H+ (R01388, EC 1.1.1.29). Catalysed by glycerate dehydrogenase: Pr1d_04250.
  D-Glycerate => 2-Phospho-D-glycerate. D-Glycerate + ATP <=> 2-Phospho-D-glycerate + ADP (R08572, EC 2.7.1.165). Catalysed by glycerate 2-kinase: ttuD (Pr1d_21870).
  2-Phospho-D-glycerate <=> 3-Phospho-D-glycerate (R01518, EC 5.4.2.12). Catalysed by 2,3-bisphosphoglycerate-independent phosphoglycerate mutase: Pr1d_03430, Pr1d_15890.

[Modules complete in this genome]
  Ectoine biosynthesis, aspartate => ectoine (M00033)
  Threonine biosynthesis, aspartate => homoserine => threonine (M00018)
  Glycine cleavage system (M00621)
